3-deoxy-D-manno-octulosonate biosynthesis in Vibrio ishigakensis

Class: Carbohydrate biosynthesis. Proteins placed by automatic annotation (unreviewed entries).

Sub-pathway: 3-deoxy-D-manno-octulosonate from D-ribulose 5-phosphate
Step 2 of 3: 3-deoxy-8-phosphooctulonate synthase (EC 2.5.1.55). Genes: kdsA (JCM19231_5642, A0A0B8NMY2)
  D-arabinose 5-phosphate + phosphoenolpyruvate + H2O = 3-deoxy-alpha-D-manno-2-octulosonate-8-phosphate + phosphate [RHEA:14053]
